A KEGG organism pathway
Organism: Streptomyces alfalfae (Prokaryotes > Bacteria > Actinomycetota > Streptomyces)
Derived from the reference map by orthology, which does not show that the pathway is active here.

[Reaction sequence 1]
(1) Nitrate => Nitrite. Nitrite + Acceptor + H2O <=> Nitrate + Reduced acceptor (R00798, EC 1.7.99.-). Catalysed by assimilatory nitrate reductase electron transfer subunit: A7J05_24635; nitrate reductase / nitrite oxidoreductase, alpha subunit: A7J05_06020, A7J05_06645; nitrate reductase / nitrite oxidoreductase, beta subunit: A7J05_06025, A7J05_06650; assimilatory nitrate reductase catalytic subunit: A7J05_24675; nitrate reductase gamma subunit: A7J05_06035, A7J05_06660. Alternatively: Nitrate + Hydroquinone <=> Nitrite + Quinone + H2O (R09497, EC 1.7.5.1). Catalysed by nitrate reductase / nitrite oxidoreductase, alpha subunit: A7J05_06020, A7J05_06645; nitrate reductase / nitrite oxidoreductase, beta subunit: A7J05_06025, A7J05_06650; nitrate reductase gamma subunit: A7J05_06035, A7J05_06660.
(2) Nitrite => Ammonia. Ammonia + 3 NAD+ + 2 H2O <=> Nitrite + 3 NADH + 3 H+ (R00787, EC 1.7.1.15). Catalysed by nitrite reductase (NADH) large subunit: A7J05_24630; nitrite reductase (NADH) small subunit: A7J05_24625.

[Further reactions]
- Ammonia => L-Glutamine. ATP + L-Glutamate + Ammonia <=> ADP + Orthophosphate + L-Glutamine (R00253, EC 6.3.1.2). Catalysed by glutamine synthetase: A7J05_25730, A7J05_25840, A7J05_25895, A7J05_29005.
- L-Glutamate <=> Ammonia. L-Glutamate + NAD+ + H2O <=> 2-Oxoglutarate + Ammonia + NADH + H+ (R00243, EC 1.4.1.2). Catalysed by glutamate dehydrogenase: A7J05_21920.
- L-Glutamate <=> Ammonia. L-Glutamate + NADP+ + H2O <=> 2-Oxoglutarate + Ammonia + NADPH + H+ (R00248, EC 1.4.1.13, 1.4.1.4). Catalysed by glutamate dehydrogenase (NADP+): A7J05_33990; glutamate synthase (NADPH) large chain: A7J05_26745; glutamate synthase (NADPH) small chain: gltD (A7J05_26750).
- L-Glutamine => L-Glutamate. 2 L-Glutamate + NADP+ <=> L-Glutamine + 2-Oxoglutarate + NADPH + H+ (R00114, EC 1.4.1.13). Catalysed by glutamate synthase (NADPH) large chain: A7J05_26745; glutamate synthase (NADPH) small chain: gltD.
- CO2 => HCO3-. HCO3- + H+ <=> CO2 + H2O (R10092, EC 4.2.1.1). Catalysed by carbonic anhydrase: A7J05_02545, A7J05_16715, A7J05_26420, A7J05_31360, A7J05_35560.
- HCO3- + Cyanate => Carbamate. Cyanate + H+ + HCO3- <=> CO2 + Carbamate (R03546, EC 4.2.1.104). Catalysed by cyanate lyase: A7J05_35565.
- 2-Nitropropane => Nitrite. Ethylnitronate + Oxygen + Reduced FMN <=> Acetaldehyde + Nitrite + FMN + H2O (R00025, EC 1.13.12.16). Catalysed by nitronate monooxygenase: A7J05_24305.

[Other genes on the map]
- A7J05_06630: MFS transporter [K02575]
- A7J05_22145: MFS transporter [K02575]
- A7J05_26995: MFS transporter [K02575]

[Compounds on the reference map, across all species]
Oxygen; CO2; Ammonia; L-Glutamate; Formate; L-Glutamine; Nitrite; Carbamoyl phosphate; Hydroxylamine; Nitrate; HCO3-; Formamide; Nitric oxide; Nitrogen; Nitrile; Nitrous oxide; Cyanate; Carbamate; Hydrazine; Nitroalkane

This pathway is Nitrogen metabolism - Streptomyces alfalfae.
KEGG pathway ssia00910
Class: Metabolism > Energy metabolism

The biological process of the nitrogen cycle is a complex interplay among different microorganisms catalyzing different reactions, where nitrogen is found in various oxidation states ranging from +5 in nitrate to -3 in ammonia. The core nitrogen cycle involves four reduction pathways and two oxidation pathways. Nitrogen fixation is the process of reducing atmospheric molecular nitrogen to ammonia, a biologically useful reduced form incorporated into amino acids and other vital compounds. The ability of fixing atmospheric nitrogen by the nitrogenase enzyme complex is present in restricted prokaryotes (diazotrophs). The other reduction pathways are assimilatory nitrate reduction and dissimilatory nitrate reduction both for conversion to ammonia, and denitrification. Denitrification is a respiration in which nitrate or nitrite is reduced as a terminal electron acceptor under low oxygen or anoxic conditions, producing gaseous nitrogen compounds (N2, NO and N2O) to the atmosphere. The two oxidation pathways are nitrification and anaerobic ammonium oxidation (anammox). Nitrification is the oxidation of ammonia (NH3) with oxygen into nitrite followed by the oxidation of nitrite into nitrate. The first step is performed by ammonia-oxidizing microorganisms (e.g., Nitrosomonas and Nitrosococcus) and the second step by nitrite-oxidizing microorganisms (e.g., Nitrobacter). Anammox is a biochemical process of oxidizing ammonium (NH4+) into dinitrogen gas (N2) using nitrite as an electron acceptor. It occurs in the anammoxosome, a membrane bound compartment inside the cytoplasm, of anammox bacteria (e.g., Planctomycetes).

[Modules complete in this genome]
- Dissimilatory nitrate reduction, nitrate => ammonia (M00530)

[Related pathways]
- Arginine biosynthesis; Alanine, aspartate and glutamate metabolism; Cyanoamino acid metabolism; Glyoxylate and dicarboxylate metabolism; Methane metabolism; Other carbon fixation pathways
